Organism: Scleroderma citrinum Foug A. Proteins placed by automatic annotation (unreviewed entries).

Member: glutathione gamma-glutamate hydrolase (EC 3.4.19.13); gamma-glutamyltransferase (EC 2.3.2.2). Genes: SCLCIDRAFT_19936 (A0A0C3AWH8)
  an S-substituted glutathione + H2O = an S-substituted L-cysteinylglycine + L-glutamate [RHEA:59468]
  an N-terminal (5-L-glutamyl)-[peptide] + an alpha-amino acid = 5-L-glutamyl amino acid + an N-terminal L-alpha-aminoacyl-[peptide] [RHEA:23904]
  glutathione + H2O = L-cysteinylglycine + L-glutamate [RHEA:28807]

Pathway: glutathione metabolism (sulfur metabolism) in Scleroderma citrinum Foug A.
